Organism: Acinetobacter beijerinckii CIP 110307. Proteins placed by automatic annotation (unreviewed entries).

Other members. Genes: lspA (F933_01847, N9FRB5)

Pathway: lipoprotein biosynthesis (signal peptide cleavage) (protein modification) in Acinetobacter beijerinckii CIP 110307.
